Organism: Physcomitrium patens
Source: MapMan bin assignment (PLAZA 5.0)

Genes assigned to this bin (2):
- LOC112276335 (uncharacterized LOC112276335)
- LOC112285792 (uncharacterized LOC112285792)

MapMan bin: Protein homeostasis > proteolysis > cysteine-type peptidase activities > C15-class pyrrolidone-carboxylate peptidase
Identifier: 19.4.1.4
Parent bin: Protein homeostasis > proteolysis > cysteine-type peptidase activities
